Sucrose biosynthesis

Organism: Citrus clementina
Source: Plant Reactome R-CCL-1119465; GO: sucrose biosynthetic process (GO:0005986)

Inferred computationally, by protein orthology, from the curated rice pathway; names of forms and residue numbers follow that pathway's proteins.

Parent pathway: Carbohydrate metabolism

Steps, following the curated links (steps without a link are placed after those that make their inputs):

Reaction 1: Phosphoglucomutase
Equation: G6P → G1P
Compartment: cytosol
Catalyst: phosphoglucomutase, phosphoglucomutase activity (EC 5.4.2.2)
Where:
  G6P = alpha-D-glucose 6-phosphate(2-)
  G1P = alpha-D-glucose 1-phosphate(2-)
  phosphoglucomutase = any of LOC18052689, LOC18033373
Follows, from another pathway: UTP--glucose-1-phosphate uridylyltransferase (in Galactose degradation II)
Next: step 2
Leads on, in another pathway, to: UTP--glucose-1-phosphate uridylyltransferase (in Galactose degradation II); alpha-D-glucose 6-phosphate <=> fructose-6-phosphate [cytosol] (in Cytosolic glycolysis); ADP-glucose pyrophosphorylase (AGPase) (in Starch biosynthesis); Glucose-1-phosphate adenylyltransferase (amyloplast) (in Starch biosynthesis)

Reaction 2: UTP--glucose-1-phosphate uridylyltransferase
Equation: G1P + UTP → PPi + UDP-Glc
Compartment: cytosol
Where:
  UDP-Glc = UDP-alpha-D-glucose(2-)

Reaction 3: Sucrose-phosphate synthase
Equation: UDP-Glc + Fru(6)P → UDP + sucrose-6-phosphate
Compartment: cytosol
Catalyst: sucrose-phosphate synthase, sucrose-phosphate synthase activity (EC 2.4.1.14)
Where:
  Fru(6)P = beta-D-fructofuranose 6-phosphate(2-)
  sucrose-6-phosphate = sucrose 6(F)-phosphate
  sucrose-phosphate synthase = any of Homologues of sucrose-phosphate synthase (LOC_OS08G20660.1), LOC18032032
  Homologues of sucrose-phosphate synthase (LOC_OS08G20660.1) = any of LOC18055832, LOC18054473
Follows, from another pathway: UTP--glucose-1-phosphate uridylyltransferase (in Galactose degradation II)
Next: step 4

Reaction 4: Sucrose-phosphatase
Equation: H2O + sucrose-6-phosphate → Pi + Suc
Compartment: cytosol
Catalyst: Homologues of sucrose-phosphatase (LOC_OS01G27880.1), sucrose-phosphate phosphatase activity (EC 3.1.3.24)
Where:
  Suc = sucrose
  Homologues of sucrose-phosphatase (LOC_OS01G27880.1) = any of CICLE_v10015425mg, LOC18039936

Reaction 5: Sucrose synthase
Equation: Fru + UDP-Glc → Suc + UDP
Compartment: cytosol
Catalyst: sucrose synthase, sucrose synthase activity (EC 2.4.1.13)
Where:
  Fru = D-fructose
  sucrose synthase = any of Homologues of sucrose synthase (LOC_OS07G42490.1), LOC18047697
  Homologues of sucrose synthase (LOC_OS07G42490.1) = any of LOC18054639, LOC18054645
Follows, from another pathway: UDP-glucose 4-epimerase (in Galactose degradation II); UTP--glucose-1-phosphate uridylyltransferase (in Galactose degradation II)
Leads on, in another pathway, to: UTP--glucose-1-phosphate uridylyltransferase (in Galactose degradation II)

Members (10): CICLE_v10015425mg, LOC18032032, LOC18033373, LOC18039936, LOC18047697, LOC18052689, LOC18054473, LOC18054639, LOC18054645, LOC18055832